One subsystem of 451644.16 (emmamglass/ProbioticsAndWomensHealth), a genome-scale metabolic model of Mycolicibacterium senegalense: 3 reactions and 5 genes.
The model file names no subsystems; reactions are grouped by the subsystem or pathway that their identifiers have in BiGG, VMH, KEGG or MetaCyc, so a group may be only a fragment of its pathway.
The model names genes by KEGG entries, such as msm:MSMEG_2526. These are probably homologs, not this organism's own genes.

reaction | equation | compartment | EC | gene rule | PMID
Primary-Amine Oxidase | N-Methylputrescine + O2 -> 1-Methylpyrrolinium + NH3 + H2O2 | cytosol | 1.4.3.21 | msm:MSMEG_2526 or mgo:AFA91_12450 or myv:G155_17470 | -
Primary-Amine Oxidase | Cadaverine + H2O + O2 -> 5-Aminopentanal + NH3 + H2O2 | cytosol | 1.4.3.21 | msm:MSMEG_2526 or mgo:AFA91_12450 or myv:G155_17470 | -
(E)-cinnamoyl-CoA:(R)-phenyllactate CoA-transferase | (E)-Cinnamoyl-CoA + PLCT <-> (R)-Phenyllactyl-CoA + (E)-Cinnamate + H+ | cytosol | 2.8.3.17 | cbl:CLK_2708 or cbb:CLD_1231 | -

Subsystem: Tropane, piperidine and pyridine alkaloid biosynthesis